Carbohydrate metabolism > oxidative pentose phosphate pathway
Zoysia japonica ssp. nagirizaki, MapMan bin assignment (PLAZA 5.0)

Identifier: 3.9
Parent bin: Carbohydrate metabolism
Child terms with annotated genes: Carbohydrate metabolism > oxidative pentose phosphate pathway > oxidative phase (11); Carbohydrate metabolism > oxidative pentose phosphate pathway > non-oxidative phase (8)

Carbohydrate metabolism > oxidative pentose phosphate pathway > oxidative phase (11):
Zjn_sc00003.1.g02280.1.sm.mkhc Zjn_sc00010.1.g01670.1.am.mk Zjn_sc00050.1.g01490.1.sm.mkhc Zjn_sc00006.1.g00290.1.am.mkhc Zjn_sc00054.1.g01010.1.am.mk Zjn_sc00050.1.g01470.1.sm.mkhc Zjn_sc00001.1.g04290.1.sm.mkhc Zjn_sc00010.1.g01430.1.sm.mk Zjn_sc00034.1.g01730.1.am.mkhc Zjn_sc00067.1.g01460.1.sm.mkhc Zjn_sc00122.1.g00950.1.sm.mkhc

Carbohydrate metabolism > oxidative pentose phosphate pathway > non-oxidative phase (8):
Zjn_sc00200.1.g00110.1.am.mkhc, Zjn_sc00067.1.g02410.1.sm.mkhc, Zjn_sc00030.1.g02750.1.sm.mkhc, Zjn_sc00009.1.g02030.1.sm.mkhc, Zjn_sc00034.1.g02450.1.sm.mkhc, Zjn_sc00006.1.g06940.1.am.mk, Zjn_sc00227.1.g00020.1.am.mk, Zjn_sc00032.1.g01940.1.sm.mkhc
